Organism: Falsiruegeria litorea R37. Proteins placed by automatic annotation (unreviewed entries).

Sub-pathway: N(2)-acetyl-L-ornithine from L-glutamate
Step 1 of 4: amino-acid N-acetyltransferase (EC 2.3.1.1); glutamate N-acetyltransferase (EC 2.3.1.35). Genes: argJ (TRL7639_04089, A0A1Y5TQQ6)
  L-glutamate + acetyl-CoA = N-acetyl-L-glutamate + CoA + H(+) [RHEA:24292]
  N(2)-acetyl-L-ornithine + L-glutamate = N-acetyl-L-glutamate + L-ornithine [RHEA:15349]
Step 2 of 4: acetylglutamate kinase (EC 2.7.2.8). Genes: argB (TRL7639_00381, A0A1Y5RIV2)
  N-acetyl-L-glutamate + ATP = N-acetyl-L-glutamyl 5-phosphate + ADP [RHEA:14629]
Step 3 of 4: N-acetyl-gamma-glutamyl-phosphate reductase (EC 1.2.1.38). Genes: argC (TRL7639_01984, A0A1Y5SJB6)
  N-acetyl-L-glutamate 5-semialdehyde + phosphate + NADP(+) = N-acetyl-L-glutamyl 5-phosphate + NADPH + H(+) [RHEA:21588]
Step 4 of 4: acetylornithine transaminase (EC 2.6.1.11). Genes: aruC (TRL7639_01168, A0A1Y5RZC9)
  N(2)-acetyl-L-ornithine + 2-oxoglutarate = N-acetyl-L-glutamate 5-semialdehyde + L-glutamate [RHEA:18049]

Sub-pathway: carbamoyl phosphate from bicarbonate
Step 1 of 1: carbamoyl-phosphate synthase (glutamine-hydrolyzing) (EC 6.3.5.5). Genes: carA (TRL7639_03240, A0A1Y5T994)
  hydrogencarbonate + L-glutamine + 2 ATP + H2O = carbamoyl phosphate + L-glutamate + 2 ADP + phosphate + 2 H(+) [RHEA:18633]
  L-glutamine + H2O = L-glutamate + NH4(+) [RHEA:15889]
Step 1 of 1: carbamoyl-phosphate synthase (glutamine-hydrolyzing) (EC 6.3.5.5); carbamoyl-phosphate synthase (ammonia) (EC 6.3.4.16). Genes: carB (TRL7639_01131, A0A1Y5RYR0)
  hydrogencarbonate + L-glutamine + 2 ATP + H2O = carbamoyl phosphate + L-glutamate + 2 ADP + phosphate + 2 H(+) [RHEA:18633]
  hydrogencarbonate + NH4(+) + 2 ATP = carbamoyl phosphate + 2 ADP + phosphate + 2 H(+) [RHEA:18029]

Sub-pathway: L-arginine from L-ornithine and carbamoyl phosphate
Step 2 of 3: argininosuccinate synthase (EC 6.3.4.5). Genes: argG (TRL7639_04047, A0A1Y5TQJ2)
  L-citrulline + L-aspartate + ATP = 2-(N(omega)-L-arginino)succinate + AMP + diphosphate + H(+) [RHEA:10932]
Step 3 of 3: argininosuccinate lyase (EC 4.3.2.1). Genes: argH1 (TRL7639_03740, A0A1Y5TNJ0)
  2-(N(omega)-L-arginino)succinate = fumarate + L-arginine [RHEA:24020]

Pathway: L-arginine biosynthesis (amino-acid biosynthesis) in Falsiruegeria litorea R37.
